Minicystis-rosea (paromita98/RECONSTRUCTION-OF-GENOME-SCALE-METABOLIC-MODEL): L-methionine biosynthesis I
Organism: Minicystis rosea
19 reactions and 6 genes.

1. L-Cystine L-Cysteine-lyase (deaminating) (rxn01735_c0), EC 4.4.1.1, 4.2.1.15
   H2O + L-Cystine <-> Pyruvate + NH3 + Thiocysteine  (cytosol)
   Genes: NZ_CP016211_1_13110955_13112073 or NZ_CP016211_1_5854424_5853300 or NZ_CP016211_1_9804865_9805869

2. O-Acetylhomoserine succinate-lyase (adding cysteine) (rxn03382_c0), EC 2.5.1.48
   Selenocysteine + O-Acetylhomoserine <-> H+ + Acetate + Selenocystathionine  (cytosol)
   Genes: NZ_CP016211_1_13110955_13112082

3. O-Acetyl-L-homoserine succinate-lyase (adding cysteine) (rxn02302_c0), EC 2.5.1.48
   O-Acetyl-L-homoserine + L-Cysteine <-> H+ + Acetate + Cystathionine  (cytosol)
   Genes: NZ_CP016211_1_13110955_13112082

4. Cystathionine L-homocysteine-lyase (deaminating) (rxn00950_c0), EC 4.4.1.13, 4.4.1.6, 4.4.1.8
   H2O + Cystathionine -> Pyruvate + NH3 + Homocysteine  (cytosol)
   Genes: NZ_CP016211_1_13110910_13112079

5. 5-Methyltetrahydrofolate:L-homocysteine S-methyltransferase (rxn00693_c0), EC 2.1.1.13
   Homocysteine + 5-Methyltetrahydrofolate -> L-Methionine + Tetrahydrofolate  (cytosol)
   Genes: NZ_CP016211_1_8143512_8147219

6. 5-Methyltetrahydropteroyltri-L-glutamate:L-homocysteine S-methyltransferase (rxn03052_c0), EC 2.1.1.14
   Homocysteine + 5-Methyltetrahydropteroyltri-L-glutamate -> L-Methionine + Tetrahydropteroyltri-L-glutamate  (cytosol)

7. 5-methyltetrahydropteroyltri-L-glutamate:L-selenohomocysteine Se-methyltransferase (rxn16206_c0), EC 2.1.1.13
   5-Methyltetrahydropteroyltri-L-glutamate + Selenohomocysteine <-> Tetrahydropteroyltri-L-glutamate + Selenomethionine  (cytosol)
   Genes: NZ_CP016211_1_8143512_8147219

8. O4-succinyl-L-homoserine:hydrogen sulfide S-(3-amino-3-carboxypropyl)transferase (rxn05957_c0), EC 2.5.1.48
   H2S + O-Succinyl-L-homoserine <-> Succinate + Homocysteine  (cytosol)
   Genes: NZ_CP016211_1_13110955_13112082

9. O-Succinyl-L-homoserine succinate-lyase (adding cysteine) (rxn01816_c0), EC 2.5.1.48
   H+ + Succinate + Cystathionine <-> L-Cysteine + O-Succinyl-L-homoserine  (cytosol)
   Genes: NZ_CP016211_1_13110955_13112082

10. L-Cysteine hydrogen-sulfide-lyase (deaminating; pyruvate-forming) (rxn00566_c0), EC 4.4.1.1, 4.2.1.15
   H2O + L-Cysteine -> Pyruvate + H+ + NH3 + H2S  (cytosol)
   Genes: NZ_CP016211_1_13110955_13112073 or NZ_CP016211_1_5854424_5853300 or NZ_CP016211_1_9804865_9805869

11. O-Succinyl-L-homoserine succinate-lyase (adding cysteine) (rxn15395_c0), EC 2.5.1.48
   L-Cysteine + O-Succinyl-L-homoserine <-> H+ + Succinate + (2R)-2-azaniumyl-4-{[(2R)-2-azaniumyl-2-carboxylatoethyl]sulfanyl}butanoate  (cytosol)
   Genes: NZ_CP016211_1_13110955_13112082

12. O4-succinyl-L-homoserine:L-selenocysteine Se-(3-amino-3-carboxypropyl)transferase (rxn03383_c0), EC 2.5.1.48
   Selenocysteine + O-Succinylhomoserine <-> H+ + Succinate + Selenocystathionine  (cytosol)
   Genes: NZ_CP016211_1_13110955_13112082

13. Selenocystathionine L-homocysteine-lyase (deaminating) (rxn03379_c0), EC 4.4.1.13, 4.4.1.6, 4.4.1.8
   H2O + Selenocystathionine -> Pyruvate + NH3 + Selenohomocysteine  (cytosol)
   Genes: NZ_CP016211_1_13110910_13112079

14. O-phosphorylhomoserine:selenocysteine Se-(3-amino-3-carboxypropyl)transferase (rxn06820_c0), EC 2.5.1.48
   Selenocysteine + O-Phosphorylhomoserine <-> H+ + Phosphate + Selenocystathionine  (cytosol)
   Genes: NZ_CP016211_1_13110955_13112082

15. L-cystathionine L-homocysteine-lyase (deaminating; pyruvate-forming) (rxn15166_c0), EC 4.4.1.13, 4.4.1.6, 4.4.1.8
   H2O + (2R)-2-azaniumyl-4-{[(2R)-2-azaniumyl-2-carboxylatoethyl]sulfanyl}butanoate -> Pyruvate + NH3 + Homocysteine  (cytosol)
   Genes: NZ_CP016211_1_13110910_13112079

16. O-succinylhomoserine lyase (methanethiol) (rxn09948_c0), EC 2.5.1.48
   MTTL + O-Succinyl-L-homoserine -> H+ + L-Methionine + Succinate  (cytosol)
   Genes: NZ_CP016211_1_13110955_13112082

17. S-Alkyl-L-cysteine alkylthiol-lyase (deaminating) (rxn06282_c0), EC 4.4.1.13, 4.4.1.6, 4.4.1.8
   H+ + H2O + S-Alkyl-L-cysteine -> Pyruvate + NH3 + Alkyl thiol  (cytosol)
   Genes: NZ_CP016211_1_13110910_13112079

18. RS-CH2-CH(NH3+)COO- thiol-lyase (deaminating) (rxn06404_c0), EC 4.4.1.13, 4.4.1.6, 4.4.1.8
   H+ + H2O + S-Aryl-L-cysteine -> Pyruvate + NH3 + RSH  (cytosol)
   Genes: NZ_CP016211_1_13110910_13112079

19. O-phosphorylhomoserine:selenocysteine Se-(3-amino-3-carboxypropyl)transferase (rxn15500_c0), EC 2.5.1.48
   O-Phospho-L-homoserine + Selenocysteine -> Phosphate + Selenocystathionine  (cytosol)
   Genes: NZ_CP016211_1_13110955_13112082

Genes: NZ_CP016211_1_13110955_13112073, NZ_CP016211_1_5854424_5853300, NZ_CP016211_1_9804865_9805869, NZ_CP016211_1_8143512_8147219, NZ_CP016211_1_13110910_13112079, NZ_CP016211_1_13110955_13112082